Aromatic Compound degradation in Williamsia herbipolensis ARP1
Subsystem of EMBL GEMs Williamsia herbipolensis ARP1, a genome-scale metabolic model of Williamsia herbipolensis ARP1. It holds 4 reactions and 2 genes.
The model file names no subsystems; reactions are grouped by the subsystem or pathway that their identifiers have in BiGG, VMH, KEGG or MetaCyc, so a group may be only a fragment of its pathway.

1. Benzoate CoA ligase, EC 6.2.1.25
   ATP + CoA + 4 H+ + Benzoate -> AMP + Diphosphate + Benzoyl-CoA  (cytosol)
   Genes: WP_082080262.1

2. Succinyl:benzoate CoA transferase
   4 H+ + Succinyl-CoA + Benzoate <-> Succinate + Benzoyl-CoA  (cytosol)
   Genes: WP_065973550.1

3. Succinyl:4-hydroxybenzoate CoA transferase
   4-Hydroxybenzoate + Succinyl-CoA <-> Succinate + 4 hydroxybenoyl CoA  (cytosol)
   Genes: WP_065973550.1

4. 4-hydroxybenzoate--coenzyme A ligase, EC 6.2.1.27
   4-Hydroxybenzoate + ATP + CoA -> AMP + Diphosphate + 4 hydroxybenoyl CoA  (cytosol)
   Genes: WP_082080262.1

Genes: WP_082080262.1, WP_065973550.1